Betaine biosynthesis via choline pathway in Atrichornis clamosus

Class: Amine and polyamine biosynthesis. Proteins placed by automatic annotation (unreviewed entries).

Sub-pathway: betaine aldehyde from choline (cytochrome c reductase route)
Step 1 of 1: choline dehydrogenase (EC 1.1.99.1). Genes: Chdh (ATRCLA_R00721, A0A852NTI8)
  choline + A = betaine aldehyde + AH2 [RHEA:17433]
